Organism: Methylobacterium durans. Proteins placed by automatic annotation (unreviewed entries).

Member: 4-hydroxybenzoate polyprenyltransferase (EC 2.5.1.39). Genes: ubiA (DK389_15230, A0A2U8W6C7)
  all-trans-octaprenyl diphosphate + 4-hydroxybenzoate = 4-hydroxy-3-(all-trans-octaprenyl)benzoate + diphosphate [RHEA:27782]
Member: 2-methoxy-6-polyprenyl-1,4-benzoquinol methylase (EC 2.1.1.201); demethylmenaquinone methyltransferase (EC 2.1.1.163). Genes: ubiE (DK389_01165, A0A2U8W1M9)
  a 2-methoxy-6-(all-trans-polyprenyl)benzene-1,4-diol + S-adenosyl-L-methionine = a 5-methoxy-2-methyl-3-(all-trans-polyprenyl)benzene-1,4-diol + S-adenosyl-L-homocysteine + H(+) [RHEA:28286]
  a 2-demethylmenaquinol + S-adenosyl-L-methionine = a menaquinol + S-adenosyl-L-homocysteine + H(+) [RHEA:42640]
Member: 3-demethylubiquinol 3-O-methyltransferase (EC 2.1.1.64); 2-polyprenyl-6-hydroxyphenol methylase (EC 2.1.1.222). Genes: ubiG (DK389_17285, A0A2U8W759)
  a 3-demethylubiquinol + S-adenosyl-L-methionine = a ubiquinol + S-adenosyl-L-homocysteine + H(+) [RHEA:44380]
  a 3-(all-trans-polyprenyl)benzene-1,2-diol + S-adenosyl-L-methionine = a 2-methoxy-6-(all-trans-polyprenyl)phenol + S-adenosyl-L-homocysteine + H(+) [RHEA:31411]
Other members. Genes: ubiB (DK389_01170, A0A2U8W197), DK389_00740 (A0A2U8W1H0), DK389_27315 (A0A2U8WGY8)

Pathway: ubiquinone biosynthesis (cofactor biosynthesis) in Methylobacterium durans.
